A KEGG organism pathway
Organism: Luteimonas granuli (Prokaryotes > Bacteria > other Gammaproteobacteria > Luteimonas)
Derived from the reference map by orthology, which does not show that the pathway is active here.
Only part of this genome's gene assignments is listed here.

Reaction sequence 1 (genes listed for only part of it):
(1) 2-Oxoglutarate + Enzyme N6-(lipoyl)lysine => [Dihydrolipoyllysine-residue succinyltransferase] S-succinyldihydrolipoyllysine. 2-Oxoglutarate + Thiamin diphosphate <=> 3-Carboxy-1-hydroxypropyl-ThPP + CO2 (R00621, EC 1.2.4.2). Catalysed by 2-oxoglutarate dehydrogenase E1 component: FPZ22_13225. Then: 3-Carboxy-1-hydroxypropyl-ThPP + Enzyme N6-(lipoyl)lysine <=> [Dihydrolipoyllysine-residue succinyltransferase] S-succinyldihydrolipoyllysine + Thiamin diphosphate (R03316, EC 1.2.4.2). Catalysed by 2-oxoglutarate dehydrogenase E1 component: FPZ22_13225. Alternatively: 2-Oxoglutarate + Enzyme N6-(lipoyl)lysine <=> [Dihydrolipoyllysine-residue succinyltransferase] S-succinyldihydrolipoyllysine + CO2 (R01700, EC 1.2.4.2). Catalysed by 2-oxoglutarate dehydrogenase E1 component: FPZ22_13225.
(2) [Dihydrolipoyllysine-residue succinyltransferase] S-succinyldihydrolipoyllysine <=> Succinyl-CoA + Enzyme N6-(dihydrolipoyl)lysine. Succinyl-CoA + Enzyme N6-(dihydrolipoyl)lysine <=> CoA + [Dihydrolipoyllysine-residue succinyltransferase] S-succinyldihydrolipoyllysine (R02570, EC 2.3.1.61). Catalysed by 2-oxoglutarate dehydrogenase E2 component (dihydrolipoamide succinyltransferase): sucB (FPZ22_13220).
(3) Enzyme N6-(dihydrolipoyl)lysine <=> Enzyme N6-(lipoyl)lysine. Enzyme N6-(dihydrolipoyl)lysine + NAD+ <=> Enzyme N6-(lipoyl)lysine + NADH + H+ (R07618, EC 1.8.1.4). Catalysed by dihydrolipoyl dehydrogenase: lpdA (FPZ22_05970), lpdA (FPZ22_13215).
- Alternative to steps 1-2: 2-Oxoglutarate <=> Succinyl-CoA. 2 Reduced ferredoxin + Succinyl-CoA + CO2 + 2 H+ <=> 2 Oxidized ferredoxin + 2-Oxoglutarate + CoA (R01197, EC 1.2.7.11, 1.2.7.3). Catalysed by 2-oxoglutarate/2-oxoacid ferredoxin oxidoreductase subunit alpha: FPZ22_09195; 2-oxoglutarate/2-oxoacid ferredoxin oxidoreductase subunit beta: FPZ22_09200.
(4) Succinyl-CoA <=> Succinate. ATP + Succinate + CoA <=> ADP + Orthophosphate + Succinyl-CoA (R00405, EC 6.2.1.5). Catalysed by succinyl-CoA synthetase alpha subunit: sucD (FPZ22_09940); succinyl-CoA synthetase beta subunit: sucC (FPZ22_09935).
(5) Succinate <=> Fumarate. Quinone + Succinate <=> Hydroquinone + Fumarate (R02164, EC 1.3.5.1). Catalysed by succinate dehydrogenase iron-sulfur subunit: FPZ22_02260; succinate dehydrogenase cytochrome b subunit: sdhC (FPZ22_02275); succinate dehydrogenase membrane anchor subunit: sdhD (FPZ22_02270).
(6) Fumarate <=> (S)-Malate. (S)-Malate <=> Fumarate + H2O (R01082, EC 4.2.1.2). Catalysed by fumarate hydratase, class II: FPZ22_13250.
(7) (S)-Malate => Oxaloacetate. Reaction R00342 or R00361.

Reaction sequence 2:
(1) Oxaloacetate + Acetyl-CoA <=> Citrate. Citrate + CoA <=> Acetyl-CoA + H2O + Oxaloacetate (R00351, EC 2.3.3.5). Catalysed by 2-methylcitrate synthase: prpC (FPZ22_10900).
(2) Citrate <=> Isocitrate. Citrate <=> cis-Aconitate + H2O (R01325, EC 4.2.1.3). Catalysed by aconitate hydratase 2 / 2-methylisocitrate dehydratase: acnB (FPZ22_00225); aconitate hydratase A / 2-methylisocitrate dehydratase: acnA (FPZ22_00210). Then: Isocitrate <=> cis-Aconitate + H2O (R01900, EC 4.2.1.3). Catalysed by aconitate hydratase 2 / 2-methylisocitrate dehydratase: acnB; aconitate hydratase A / 2-methylisocitrate dehydratase: acnA. Alternatively: Citrate <=> Isocitrate (R01324, EC 4.2.1.3). Catalysed by aconitate hydratase 2 / 2-methylisocitrate dehydratase: acnB; aconitate hydratase A / 2-methylisocitrate dehydratase: acnA.
(3) Isocitrate => 2-Oxoglutarate. Isocitrate + NADP+ <=> Oxalosuccinate + NADPH + H+ (R01899, EC 1.1.1.42). Catalysed by isocitrate dehydrogenase: icd (FPZ22_07565). Then: Oxalosuccinate <=> 2-Oxoglutarate + CO2 (R00268, EC 1.1.1.42). Catalysed by isocitrate dehydrogenase: icd. Alternatively: Isocitrate + NADP+ <=> 2-Oxoglutarate + CO2 + NADPH + H+ (R00267, EC 1.1.1.42). Catalysed by isocitrate dehydrogenase: icd.

Further reactions:
- Pyruvate <=> Acetyl-CoA. 2 Reduced ferredoxin + Acetyl-CoA + CO2 + 2 H+ <=> 2 Oxidized ferredoxin + Pyruvate + CoA (R01196, EC 1.2.7.11). Catalysed by 2-oxoglutarate/2-oxoacid ferredoxin oxidoreductase subunit alpha: FPZ22_09195; 2-oxoglutarate/2-oxoacid ferredoxin oxidoreductase subunit beta: FPZ22_09200.
- Pyruvate + Thiamin diphosphate => 2-(alpha-Hydroxyethyl)thiamine diphosphate. Pyruvate + Thiamin diphosphate <=> 2-(alpha-Hydroxyethyl)thiamine diphosphate + CO2 (R00014, EC 1.2.4.1). Catalysed by pyruvate dehydrogenase E1 component: aceE (FPZ22_06070).
- 2-(alpha-Hydroxyethyl)thiamine diphosphate + Enzyme N6-(lipoyl)lysine <=> [Dihydrolipoyllysine-residue acetyltransferase] S-acetyldihydrolipoyllysine + Thiamin diphosphate (R03270, EC 1.2.4.1). Catalysed by pyruvate dehydrogenase E1 component: aceE.
- Oxaloacetate => Phosphoenolpyruvate. GTP + Oxaloacetate <=> GDP + Phosphoenolpyruvate + CO2 (R00431, EC 4.1.1.32). Catalysed by phosphoenolpyruvate carboxykinase (GTP): FPZ22_04630.
- Oxaloacetate => Phosphoenolpyruvate. ITP + Oxaloacetate <=> IDP + Phosphoenolpyruvate + CO2 (R00726, EC 4.1.1.32). Catalysed by phosphoenolpyruvate carboxykinase (GTP): FPZ22_04630.

Name of this pathway: Citrate cycle (TCA cycle) - Luteimonas granuli
KEGG pathway lug00020
Class: Metabolism > Carbohydrate metabolism

Modules complete in this genome:
- Citrate cycle, first carbon oxidation, oxaloacetate => 2-oxoglutarate (M00010)
- Citrate cycle, second carbon oxidation, 2-oxoglutarate => oxaloacetate (M00011)
- Gluconeogenesis, oxaloacetate => fructose-6P (M00003)
- Methylcitrate cycle (M00982)
